# DNA replication - Candidatus Liberibacter asiaticus psy62
KEGG pathway las03030
Organism: Candidatus Liberibacter asiaticus psy62 (Prokaryotes > Bacteria > Alphaproteobacteria > Liberibacter)
Genes are placed on KEGG's reference pathway by orthology. The organism may not use every step.
Class: Genetic Information Processing > Replication and repair

A complex network of interacting proteins and enzymes is required for DNA replication. Generally, DNA replication follows a multistep enzymatic pathway. At the DNA replication fork, a DNA helicase (DnaB or MCM complex) precedes the DNA synthetic machinery and unwinds the duplex parental DNA in cooperation with the SSB or RPA. On the leading strand, replication occurs continuously in a 5 to 3 direction, whereas on the lagging strand, DNA replication occurs discontinuously by synthesis and joining of short Okazaki fragments. In prokaryotes, the leading strand replication apparatus consists of a DNA polymerase (pol III core), a sliding clamp (beta), and a clamp loader (gamma delta complex). The DNA primase (DnaG) is needed to form RNA primers. Normally, during replication of the lagging-strand DNA template, an RNA primer is removed either by an RNase H or by the 5 to 3 exonuclease activity of DNA pol I, and the DNA ligase joins the Okazaki fragments. In eukaryotes, three DNA polymerases (alpha, delta, and epsilon) have been identified. DNA primase forms a permanent complex with DNA polymerase alpha. PCNA and RFC function as a clamp and a clamp loader. FEN 1 and RNase H1 remove the RNA from the Okazaki fragments and DNA ligase I joins the DNA.

Genes:
* dnaQ (CLIBASIA_03545): DNA polymerase III subunit epsilon [K02342; EC 2.7.7.7]
* holB (CLIBASIA_00510): DNA polymerase III subunit delta' [K02341; EC 2.7.7.7]
* holA (CLIBASIA_03475): DNA polymerase III subunit delta [K02340; EC 2.7.7.7]
* CLIBASIA_01380: DNA polymerase III subunit chi [K02339; EC 2.7.7.7]
* dnaA (CLIBASIA_01695): DNA polymerase III subunit beta [K02338; EC 2.7.7.7]
* dnaB (CLIBASIA_01085): replicative DNA helicase [K02314; EC 5.6.2.3]
* dnaG (CLIBASIA_03645): DNA primase [K02316; EC 2.7.7.101]
* CLIBASIA_00330: single-strand binding protein (ssb) [K03111]
* rnhA (CLIBASIA_03435): ribonuclease H [K03469; EC 3.1.26.4]
* rnhB (CLIBASIA_04890): ribonuclease HII [K03470; EC 3.1.26.4]
* ligA (CLIBASIA_05395): NAD-dependent DNA ligase LigA [K01972; EC 6.5.1.2]
